Glycine, serine and threonine metabolism in Pseudactinobacillus ducreyi
Subsystem of 730.26 (emmamglass/ProbioticsAndWomensHealth), a genome-scale metabolic model of Pseudactinobacillus ducreyi. It holds 10 reactions and 13 genes.
The model file names no subsystems; reactions are grouped by the subsystem or pathway that their identifiers have in BiGG, VMH, KEGG or MetaCyc, so a group may be only a fragment of its pathway.
Gene identifiers with a prefix, such as hdu:HD_1375, appear to be sequence matches in KEGG and can belong to other species.

1. Aspartate Kinase (rxn27724_c), EC 2.7.2.4
   ATP + L-Aspartate <=> 4-Phospho-L-aspartate + ADP  (cytosol)
   Genes: hdu:HD_1375

2. Aspartate-Semialdehyde Dehydrogenase (rxn33374_c), EC 1.2.1.11
   NADPH + H+ + 4-Phospho-L-aspartate <=> L-Aspartate4-semialdehyde + NADP + Phosphate  (cytosol)
   Genes: hdu:HD_0847 or ahd:AI20_06045 or kci:CKCE_0405

3. L-2,4-diaminobutyrate:2-oxoglutarate 4-aminotransferase (rxn04786_c), EC 2.6.1.-, 2.6.1.76
   L-Glutamate + L-Aspartate4-semialdehyde <=> 2-Oxoglutarate + L-2,4-Diaminobutyrate  (cytosol)
   Genes: hdu:HD_0729

4. 3Php Transaminase (rxn20630_c), EC 2.6.1.52
   phosphoserine + 2-Oxoglutarate <=> 3-Phosphonooxypyruvate + L-Glutamate  (cytosol)
   Genes: hdu:HD_1382

5. L-2,4-diaminobutanoate carboxy-lyase (rxn07465_c), EC 4.1.1.86
   L-2,4-Diaminobutyrate + H+ => 1,3-Propanediamine + CO2  (cytosol)
   Genes: hdu:HD_0726

6. Creatine amidinohydrolase (rxn01142_c), EC 3.5.3.3
   Creatine + H2O => Urea + Sarcosine  (cytosol)
   Genes: tpro:Ga0080559_TMP2015 or php:PhaeoP97_00541

7. L-Serine Ammonia-Lyase (rxn32961_c), EC 4.2.1.13, 4.3.1.17, 4.3.1.19
   L-Serine => NH3 + Pyruvate  (cytosol)
   Genes: hdu:HD_1142

8. Cdp-Diacylglycerol:L-Serine 3-Phosphatidyltransferase (rxn06044_c), EC 2.7.8.8
   L-Serine + CDP-diacylglycerol <=> CMP + H+ + ps_BS  (cytosol)
   Genes: hdu:HD_0271

9. S-Aminomethyldihydrolipoylprotein:(6S)-Tetrahydrofolate Aminomethyltransferase (Ammonia-Forming) (rxn06600_c), EC 2.1.2.10
   S-Aminomethyldihydrolipoylprotein + Tetrahydrofolate <=> NH3 + 5-10-Methylenetetrahydrofolate + Dihydrolipolprotein  (cytosol)
   Genes: bsed:DN745_17140

10. dihydrolipoylprotein:NAD+ oxidoreductase (rxn30386_c), EC 1.8.1.4
   Dihydrolipolprotein + NAD <=> Lipoylprotein + NADH + H+  (cytosol)
   Genes: hdu:HD_1623

Genes: hdu:HD_1623, hdu:HD_1375, hdu:HD_0726, hdu:HD_0847, ahd:AI20_06045, kci:CKCE_0405, tpro:Ga0080559_TMP2015, php:PhaeoP97_00541, hdu:HD_1382, hdu:HD_0729, hdu:HD_1142, hdu:HD_0271, bsed:DN745_17140